A KEGG organism pathway
Organism: Vibrio aquimaris (Prokaryotes > Bacteria > other Gammaproteobacteria > Vibrio)
Genes are placed on KEGG's reference pathway by orthology. The organism may not use every step.
Only part of this genome's gene assignments is listed here.

## Reactions
* Propenoyl-CoA <=> 3-Hydroxypropionyl-CoA. 3-Hydroxypropionyl-CoA <=> Propenoyl-CoA + H2O (R03045, EC 4.2.1.17). Catalysed by 3-hydroxyacyl-CoA dehydrogenase / enoyl-CoA hydratase / 3-hydroxybutyryl-CoA epimerase: fadJ (FIV01_10305); 3-hydroxyacyl-CoA dehydrogenase / enoyl-CoA hydratase / 3-hydroxybutyryl-CoA epimerase / enoyl-CoA isomerase: fadB (FIV01_14615).
* 3-Oxopropanoate => Acetyl-CoA. 3-Oxopropanoate + CoA + NAD+ <=> Acetyl-CoA + CO2 + NADH + H+ (R00705, EC 1.2.1.18, 1.2.1.27). Catalysed by malonate-semialdehyde dehydrogenase (acetylating) / methylmalonate-semialdehyde dehydrogenase: mmsA1 (FIV01_04115), mmsA2 (FIV01_16015).
* 3-Oxopropanoate => Acetyl-CoA. 3-Oxopropanoate + CoA + NADP+ <=> Acetyl-CoA + CO2 + NADPH + H+ (R00706, EC 1.2.1.18). Catalysed by malonate-semialdehyde dehydrogenase (acetylating) / methylmalonate-semialdehyde dehydrogenase: mmsA1, mmsA2.
* 3-Oxopropanoate <=> beta-Alanine. L-Alanine + 3-Oxopropanoate <=> Pyruvate + beta-Alanine (R00907, EC 2.6.1.18). Catalysed by beta-alanine--pyruvate transaminase: FIV01_04120.
* beta-Alanine => Pantothenate. ATP + (R)-Pantoate + beta-Alanine <=> AMP + Diphosphate + Pantothenate (R02473, EC 6.3.2.1). Catalysed by pantoate--beta-alanine ligase: panC (FIV01_12285).
* L-Aspartate => beta-Alanine. L-Aspartate <=> beta-Alanine + CO2 (R00489, EC 4.1.1.15). Catalysed by glutamate decarboxylase: gadB (FIV01_06820).
* 5,6-Dihydrouracil <=> 3-Ureidopropionate. 5,6-Dihydrouracil + H2O <=> 3-Ureidopropionate (R02269, EC 3.5.2.2). Catalysed by dihydropyrimidinase: dht (FIV01_04100).
* 3-Ureidopropionate <=> beta-Alanine. 3-Ureidopropionate + H2O <=> beta-Alanine + CO2 + Ammonia (R00905, EC 3.5.1.6). Catalysed by beta-ureidopropionase / N-carbamoyl-L-amino-acid hydrolase: amaB (FIV01_04110).

This pathway is beta-Alanine metabolism - Vibrio aquimaris.
KEGG pathway vaq00410
Class: Metabolism > Metabolism of other amino acids
